Organism: Aquilegia oxysepala
Source: MapMan bin assignment (PLAZA 5.0)

Genes assigned to this bin (1):
- Aqoxy2G03898

MapMan bin: Secondary metabolism > terpenoids > carotenoid biosynthesis > xanthophylls > violaxanthin de-epoxidase (VDE)
Identifier: 9.1.6.2.2
Parent bin: Secondary metabolism > terpenoids > carotenoid biosynthesis > xanthophylls
